Leukotriene B4 biosynthesis in Smithornis capensis

Class: Lipid metabolism. Proteins placed by automatic annotation (unreviewed entries).

Member: leukotriene-A4 hydrolase (EC 3.3.2.6). Genes: Lta4h (SMICAP_R01951, A0A7K8QHN8)
  leukotriene A4 + H2O = leukotriene B4 [RHEA:22324]
